XMP biosynthesis via de novo pathway in Dufourea novaeangliae

Class: Purine metabolism. Proteins placed by automatic annotation (unreviewed entries).

Sub-pathway: XMP from IMP
Step 1 of 1: IMP dehydrogenase (EC 1.1.1.205). Genes: WN55_10423 (A0A154P3W3)
  IMP + NAD(+) + H2O = XMP + NADH + H(+) [RHEA:11708]
